# Lipid metabolism > fatty acid biosynthesis > mitochondrial fatty acid synthase (mtFAS) system > malonyl-CoA:ACP transacylase (MCAT)

Organism: Schrenkiella parvula
Source: MapMan bin assignment (PLAZA 5.0)

Genes assigned to this bin (1):
- Sp4g12790

Identifier: 5.1.5.4
Parent bin: Lipid metabolism > fatty acid biosynthesis > mitochondrial fatty acid synthase (mtFAS) system
